A KEGG organism pathway
Organism: Brevibacterium luteolum (Prokaryotes > Bacteria > Actinomycetota > Brevibacterium)
Derived from the reference map by orthology, which does not show that the pathway is active here.

[Genes]
- EW640_03315: acyl-CoA dehydrogenase [K00232; EC 1.3.3.6]
- EW640_01610: long-chain-fatty-acid-CoA ligase [K01897; EC 6.2.1.3]
- EW640_01645: long-chain fatty acid--CoA ligase [K01897; EC 6.2.1.3]
- EW640_02370: long-chain fatty acid--CoA ligase [K01897; EC 6.2.1.3]
- EW640_14215: long-chain fatty acid--CoA ligase [K01897; EC 6.2.1.3]
- EW640_04995: NAD(+) diphosphatase [K03426; EC 3.6.1.22]
- EW640_05235: NADP-dependent isocitrate dehydrogenase [K00031; EC 1.1.1.42]
- EW640_01240: catalase [K03781; EC 1.11.1.6]
- EW640_01080: superoxide dismutase [K04564; EC 1.15.1.1]

The pathway described above: Peroxisome - Brevibacterium luteolum
KEGG pathway blut04146
Class: Cellular Processes > Transport and catabolism
